Lipoprotein biosynthesis (diacylglyceryl transfer) in Streptococcus cuniculi

Class: Protein modification. Proteins placed by automatic annotation (unreviewed entries).

Member: phosphatidylglycerol--prolipoprotein diacylglyceryl transferase (EC 2.5.1.145). Genes: lgt (BU202_10085, A0A1Q8E565)
  L-cysteinyl-[prolipoprotein] + a 1,2-diacyl-sn-glycero-3-phospho-(1'-sn-glycerol) = an S-1,2-diacyl-sn-glyceryl-L-cysteinyl-[prolipoprotein] + sn-glycerol 1-phosphate + H(+) [RHEA:56712]
